A KEGG organism pathway
Organism: Bradyrhizobium guangzhouense (Prokaryotes > Bacteria > Alphaproteobacteria > Bradyrhizobium)
Projected from a reference pathway through KEGG orthologs, so not all of it need apply to this organism.

## Reaction sequence 1
1. CO2 + D-Ribulose 1,5-bisphosphate => 3-Phospho-D-glycerate. D-Ribulose 1,5-bisphosphate + CO2 + H2O <=> 2 3-Phospho-D-glycerate (R00024, EC 4.1.1.39). Catalysed by ribulose-bisphosphate carboxylase large chain: rbcL (XH91_26090), XH91_37745; ribulose-bisphosphate carboxylase small chain: XH91_26085, XH91_37750.
2. 3-Phospho-D-glycerate => 3-Phospho-D-glyceroyl phosphate. ATP + 3-Phospho-D-glycerate <=> ADP + 3-Phospho-D-glyceroyl phosphate (R01512, EC 2.7.2.3). Catalysed by phosphoglycerate kinase: pgk (XH91_06485).
3. 3-Phospho-D-glyceroyl phosphate => D-Glyceraldehyde 3-phosphate. D-Glyceraldehyde 3-phosphate + Orthophosphate + NAD+ <=> 3-Phospho-D-glyceroyl phosphate + NADH + H+ (R01061, EC 1.2.1.12). Catalysed by glyceraldehyde 3-phosphate dehydrogenase (phosphorylating): gap (XH91_06490).
4. D-Glyceraldehyde 3-phosphate <=> Glycerone phosphate (R01015, EC 5.3.1.1). Catalysed by triosephosphate isomerase (TIM): XH91_16835.
5. D-Glyceraldehyde 3-phosphate + Glycerone phosphate => D-Fructose 1,6-bisphosphate. D-Fructose 1,6-bisphosphate <=> Glycerone phosphate + D-Glyceraldehyde 3-phosphate (R01068, EC 4.1.2.13). Catalysed by fructose-bisphosphate aldolase, class I: XH91_06475; fructose-bisphosphate aldolase, class II: XH91_26095, XH91_06480.
6. D-Fructose 1,6-bisphosphate => D-Fructose 6-phosphate. D-Fructose 1,6-bisphosphate + H2O <=> D-Fructose 6-phosphate + Orthophosphate (R00762, EC 3.1.3.11). Catalysed by fructose-1,6-bisphosphatase I: XH91_26110, XH91_37730; fructose-1,6-bisphosphatase II / sedoheptulose-1,7-bisphosphatase: glpX (XH91_19170).
7. D-Fructose 6-phosphate + D-Glyceraldehyde 3-phosphate <=> D-Erythrose 4-phosphate + D-Xylulose 5-phosphate (R01067, EC 2.2.1.1). Catalysed by transketolase: tkt (XH91_26100), tkt (XH91_37740), XH91_37855, XH91_37860, tkt (XH91_06495), XH91_14400, XH91_14405.
8. D-Erythrose 4-phosphate + Glycerone phosphate => Sedoheptulose 1,7-bisphosphate. Sedoheptulose 1,7-bisphosphate <=> Glycerone phosphate + D-Erythrose 4-phosphate (R01829, EC 4.1.2.13). Catalysed by fructose-bisphosphate aldolase, class I: XH91_06475; fructose-bisphosphate aldolase, class II: XH91_26095, XH91_06480.
9. From the product of step 7: D-Erythrose 4-phosphate + D-Fructose 6-phosphate => Sedoheptulose 7-phosphate + D-Glyceraldehyde 3-phosphate. Sedoheptulose 7-phosphate + D-Glyceraldehyde 3-phosphate <=> D-Erythrose 4-phosphate + D-Fructose 6-phosphate (R08575, EC 2.2.1.2). Catalysed by transaldolase / glucose-6-phosphate isomerase: XH91_08330.
10. From the product of step 8: Sedoheptulose 1,7-bisphosphate => Sedoheptulose 7-phosphate. Sedoheptulose 1,7-bisphosphate + H2O <=> Sedoheptulose 7-phosphate + Orthophosphate (R01845, EC 3.1.3.11, 3.1.3.37). Catalysed by fructose-1,6-bisphosphatase II / sedoheptulose-1,7-bisphosphatase: glpX.
11. Sedoheptulose 7-phosphate + D-Glyceraldehyde 3-phosphate <=> D-Ribose 5-phosphate + D-Xylulose 5-phosphate (R01641, EC 2.2.1.1). Catalysed by transketolase: tkt, XH91_37855, XH91_37860, XH91_14400, XH91_14405.
12. D-Ribose 5-phosphate <=> D-Ribulose 5-phosphate (R01056, EC 5.3.1.6). Catalysed by ribose 5-phosphate isomerase A: XH91_21755; ribose 5-phosphate isomerase B: rpiB (XH91_32695).
13. From the product of step 11: D-Xylulose 5-phosphate => D-Ribulose 5-phosphate. D-Ribulose 5-phosphate <=> D-Xylulose 5-phosphate (R01529, EC 5.1.3.1). Catalysed by ribulose-phosphate 3-epimerase: XH91_26075, XH91_37760, XH91_13010.
14. D-Ribulose 5-phosphate => D-Ribulose 1,5-bisphosphate. ATP + D-Ribulose 5-phosphate <=> ADP + D-Ribulose 1,5-bisphosphate (R01523, EC 2.7.1.19). Catalysed by phosphoribulokinase: XH91_26105, XH91_37735.

## Reaction sequence 2
1. Phosphoenolpyruvate + CO2 => Oxaloacetate. Orthophosphate + Oxaloacetate <=> H2O + Phosphoenolpyruvate + CO2 (R00345, EC 4.1.1.31). Catalysed by phosphoenolpyruvate carboxylase: XH91_24410.
2. Oxaloacetate => (S)-Malate. (S)-Malate + NAD+ <=> Oxaloacetate + NADH + H+ (R00342, EC 1.1.1.37). Catalysed by malate dehydrogenase: mdh (XH91_02315).

## Reaction sequence 3
1. (S)-Malate <=> Pyruvate + CO2. (S)-Malate + NADP+ <=> Pyruvate + CO2 + NADPH + H+ (R00216, EC 1.1.1.40). Catalysed by malate dehydrogenase (oxaloacetate-decarboxylating)(NADP+): XH91_09780, XH91_20085.
2. Pyruvate => Phosphoenolpyruvate. ATP + Pyruvate + Orthophosphate <=> AMP + Phosphoenolpyruvate + Diphosphate (R00206, EC 2.7.9.1). Catalysed by pyruvate, orthophosphate dikinase: XH91_26435, XH91_26315.

## Further reactions
  Oxaloacetate => Phosphoenolpyruvate. ATP + Oxaloacetate <=> ADP + Phosphoenolpyruvate + CO2 (R00341, EC 4.1.1.49). Catalysed by phosphoenolpyruvate carboxykinase (ATP): XH91_04630.

## Compounds on the reference map, across all species
H2O; CO2; Pyruvate; Oxaloacetate; L-Alanine; L-Aspartate; Phosphoenolpyruvate; D-Fructose 6-phosphate; Glycerone phosphate; D-Ribose 5-phosphate; D-Glyceraldehyde 3-phosphate; (S)-Malate; 3-Phospho-D-glycerate; D-Ribulose 5-phosphate; D-Xylulose 5-phosphate; 3-Phospho-D-glyceroyl phosphate; D-Erythrose 4-phosphate; D-Fructose 1,6-bisphosphate; Sedoheptulose 1,7-bisphosphate; D-Ribulose 1,5-bisphosphate; Sedoheptulose 7-phosphate

The pathway described above: Carbon fixation in photosynthetic organisms - Bradyrhizobium guangzhouense
KEGG pathway bgz00710
Class: Metabolism > Energy metabolism

## Modules complete in this genome
  CAM (Crassulacean acid metabolism), dark (M00168)
  Reductive pentose phosphate cycle (Calvin cycle) (M00165)
  CAM (Crassulacean acid metabolism), light (M00169)

## Related pathways
  Glycolysis / Gluconeogenesis; Phenylalanine, tyrosine and tryptophan biosynthesis; Glyoxylate and dicarboxylate metabolism
